DTDP-L-rhamnose biosynthesis in Streptococcus pantholopis

Class: Carbohydrate biosynthesis. Proteins placed by automatic annotation (unreviewed entries).

Other members. Genes: A0O21_03445 (A0A172Q6Q8)
